# Cell cycle organisation > mitosis and meiosis > chromosome segregation > kinetochore proteins > NDC80 outer kinetochore complex > component NUF2

Organism: Lactuca sativa
Source: MapMan bin assignment (PLAZA 5.0)

Genes assigned to this bin (2):
- Lsat_1_v5_gn_5_105520
- Lsat_1_v5_gn_8_80961

Identifier: 13.3.2.3.2.2
Parent bin: Cell cycle organisation > mitosis and meiosis > chromosome segregation > kinetochore proteins > NDC80 outer kinetochore complex
